Pathway: Glycolysis / Gluconeogenesis - Bacteroides salyersiae
KEGG pathway bsal00010
Organism: Bacteroides salyersiae (Prokaryotes > Bacteria > Bacteroidota > Bacteroides)
Derived from the reference map by orthology, which does not show that the pathway is active here.
Only part of this genome's gene assignments is listed here.
Class: Metabolism > Carbohydrate metabolism

## Glycolysis (Embden-Meyerhof pathway), glucose => pyruvate (module M00001, complete in this genome)
1) alpha-D-Glucose => alpha-D-Glucose 6-phosphate. ATP + alpha-D-Glucose <=> ADP + alpha-D-Glucose 6-phosphate (R01786, EC 2.7.1.2). Catalysed by glucokinase: K6V25_06845, K6V25_17940.
2) alpha-D-Glucose 6-phosphate <=> D-Fructose 6-phosphate (R13199, EC 5.3.1.9). Catalysed by glucose-6-phosphate isomerase: K6V25_20885; glucose-6-phosphate isomerase, archaeal: K6V25_17930, K6V25_17945.
3) D-Fructose 6-phosphate => D-Fructose 1,6-bisphosphate. ATP + D-Fructose 6-phosphate <=> ADP + D-Fructose 1,6-bisphosphate (R00756, EC 2.7.1.11). Catalysed by 6-phosphofructokinase 1: pfkA (K6V25_20700); ATP-dependent phosphofructokinase / diphosphate-dependent phosphofructokinase: K6V25_04940.
4) D-Fructose 1,6-bisphosphate <=> Glycerone phosphate + D-Glyceraldehyde 3-phosphate (R01068, EC 4.1.2.13). Catalysed by fructose-bisphosphate aldolase, class II: K6V25_19470; fructose-bisphosphate aldolase, class I: K6V25_19110.
5) Glycerone phosphate <=> D-Glyceraldehyde 3-phosphate. D-Glyceraldehyde 3-phosphate <=> Glycerone phosphate (R01015, EC 5.3.1.1). Catalysed by triosephosphate isomerase (TIM): tpiA (K6V25_00545).
6) D-Glyceraldehyde 3-phosphate <=> 3-Phospho-D-glyceroyl phosphate. D-Glyceraldehyde 3-phosphate + Orthophosphate + NAD+ <=> 3-Phospho-D-glyceroyl phosphate + NADH + H+ (R01061, EC 1.2.1.12). Catalysed by glyceraldehyde 3-phosphate dehydrogenase (phosphorylating): gap (K6V25_09025).
7) 3-Phospho-D-glyceroyl phosphate <=> 3-Phospho-D-glycerate. ATP + 3-Phospho-D-glycerate <=> ADP + 3-Phospho-D-glyceroyl phosphate (R01512, EC 2.7.2.3). Catalysed by phosphoglycerate kinase: K6V25_19370.
8) 3-Phospho-D-glycerate <=> 2-Phospho-D-glycerate. 2-Phospho-D-glycerate <=> 3-Phospho-D-glycerate (R01518, EC 5.4.2.11, 5.4.2.12). Catalysed by 2,3-bisphosphoglycerate-dependent phosphoglycerate mutase: gpmA (K6V25_19115); 2,3-bisphosphoglycerate-independent phosphoglycerate mutase: gpmI (K6V25_05455); 2,3-bisphosphoglycerate-independent phosphoglycerate mutase: K6V25_07185.
9) 2-Phospho-D-glycerate <=> Phosphoenolpyruvate. 2-Phospho-D-glycerate <=> Phosphoenolpyruvate + H2O (R00658, EC 4.2.1.11). Catalysed by enolase 1/2/3: eno (K6V25_10685).
10) Phosphoenolpyruvate => Pyruvate. ATP + Pyruvate <=> ADP + Phosphoenolpyruvate (R00200, EC 2.7.1.40). Catalysed by pyruvate kinase: pyk (K6V25_03290).

## Gluconeogenesis, oxaloacetate => fructose-6P (module M00003, complete in this genome)
1) Oxaloacetate => Phosphoenolpyruvate. ATP + Oxaloacetate <=> ADP + Phosphoenolpyruvate + CO2 (R00341, EC 4.1.1.49). Catalysed by phosphoenolpyruvate carboxykinase (ATP): pckA (K6V25_02990).
2) Phosphoenolpyruvate <=> 2-Phospho-D-glycerate. Reaction R00658 (eno), as in step 9 of module M00001.
3) 2-Phospho-D-glycerate <=> 3-Phospho-D-glycerate. Reaction R01518 (gpmA, gpmI, K6V25_07185), as in step 8 of module M00001.
4) 3-Phospho-D-glycerate <=> 3-Phospho-D-glyceroyl phosphate. Reaction R01512 (K6V25_19370), as in step 7 of module M00001.
5) 3-Phospho-D-glyceroyl phosphate <=> D-Glyceraldehyde 3-phosphate. Reaction R01061 (gap), as in step 6 of module M00001.
6) D-Glyceraldehyde 3-phosphate <=> Glycerone phosphate. Reaction R01015 (tpiA), as in step 5 of module M00001.
7) Glycerone phosphate + D-Glyceraldehyde 3-phosphate <=> D-Fructose 1,6-bisphosphate. Reaction R01068 (K6V25_19470, K6V25_19110), as in step 4 of module M00001.
8) D-Fructose 1,6-bisphosphate => D-Fructose 6-phosphate. D-Fructose 1,6-bisphosphate + H2O <=> D-Fructose 6-phosphate + Orthophosphate (R00762, EC 3.1.3.11). Catalysed by fructose-1,6-bisphosphatase III: K6V25_13215.

## Further reactions
* Pyruvate <=> Acetyl-CoA. 2 Reduced ferredoxin + Acetyl-CoA + CO2 + 2 H+ <=> 2 Oxidized ferredoxin + Pyruvate + CoA (R01196, EC 1.2.7.1, 1.2.7.11). Catalysed by 2-oxoglutarate/2-oxoacid ferredoxin oxidoreductase subunit alpha: K6V25_02975, K6V25_11835; 2-oxoglutarate/2-oxoacid ferredoxin oxidoreductase subunit beta: K6V25_02980, K6V25_11825; pyruvate-ferredoxin/flavodoxin oxidoreductase: nifJ (K6V25_19665).
* Enzyme N6-(dihydrolipoyl)lysine <=> Enzyme N6-(lipoyl)lysine. Enzyme N6-(dihydrolipoyl)lysine + NAD+ <=> Enzyme N6-(lipoyl)lysine + NADH + H+ (R07618, EC 1.8.1.4). Catalysed by dihydrolipoyl dehydrogenase: lpdA (K6V25_04080).
* alpha-D-Glucose <=> beta-D-Glucose (R01602, EC 5.1.3.3). Catalysed by aldose 1-epimerase: K6V25_02610, K6V25_05800, K6V25_11890, K6V25_11905, K6V25_14690.
* beta-D-Glucose => beta-D-Glucose 6-phosphate. ATP + beta-D-Glucose <=> ADP + beta-D-Glucose 6-phosphate (R01600, EC 2.7.1.2). Catalysed by glucokinase: K6V25_06845, K6V25_17940.
* alpha-D-Glucose 6-phosphate <=> beta-D-Glucose 6-phosphate (R02739, EC 5.3.1.9). Catalysed by glucose-6-phosphate isomerase: K6V25_20885; glucose-6-phosphate isomerase, archaeal: K6V25_17930, K6V25_17945.
* alpha-D-Glucose 6-phosphate <=> beta-D-Fructose 6-phosphate (R02740, EC 5.3.1.9). Catalysed by glucose-6-phosphate isomerase: K6V25_20885; glucose-6-phosphate isomerase, archaeal: K6V25_17930, K6V25_17945.
* D-Fructose 6-phosphate <=> D-Fructose 1,6-bisphosphate. Diphosphate + D-Fructose 6-phosphate <=> Orthophosphate + D-Fructose 1,6-bisphosphate (R00764, EC 2.7.1.90). Catalysed by diphosphate-dependent phosphofructokinase: K6V25_11745; ATP-dependent phosphofructokinase / diphosphate-dependent phosphofructokinase: K6V25_04940.
* Pyruvate <=> Phosphoenolpyruvate. ATP + Pyruvate + Orthophosphate <=> AMP + Phosphoenolpyruvate + Diphosphate (R00206, EC 2.7.9.1). Catalysed by pyruvate, orthophosphate dikinase: ppdK (K6V25_16325).
* Acetate => Acetyl-CoA. ATP + Acetate + CoA <=> AMP + Diphosphate + Acetyl-CoA (R00235, EC 6.2.1.1). Catalysed by acetyl-CoA synthetase: K6V25_06460.
* Ethanol <=> Acetaldehyde. Ethanol + NAD+ <=> Acetaldehyde + NADH + H+ (R00754, EC 1.1.1.1). Catalysed by alcohol dehydrogenase: K6V25_10980.
* D-Glucose 1-phosphate => alpha-D-Glucose. D-Glucose 1-phosphate + H2O <=> alpha-D-Glucose + Orthophosphate (R00947, EC 3.1.3.10). Catalysed by glucose-1-phosphatase: K6V25_02700.
* D-Glucose 1-phosphate <=> alpha-D-Glucose 6-phosphate (R00959, EC 5.4.2.2). Catalysed by phosphoglucomutase: K6V25_18655.

## Modules complete in this genome
* Glycolysis, core module involving three-carbon compounds (M00002)
* Gluconeogenesis, oxaloacetate => fructose-6P (M00003)
* Glycolysis (Embden-Meyerhof pathway), glucose => pyruvate (M00001)
* Pyruvate oxidation, pyruvate => acetyl-CoA (M00307)
